Protein translocation > nucleus > nucleocytoplasmic transport > nuclear pore complex (NPC) > nuclear basket > nucleoporin (NUP1/NUP136)
Fragaria vesca, MapMan bin assignment (PLAZA 5.0)

Identifier: 23.5.1.1.5.3
Parent bin: Protein translocation > nucleus > nucleocytoplasmic transport > nuclear pore complex (NPC) > nuclear basket

Genes assigned to this bin (2):
- FvH4_7g05480
- FvH4_7g05440
